Aminosugar metabolism in Pseudomonas fragi NBRC 3458
Subsystem of AGORA2 Pseudomonas fragi NBRC 3458, a genome-scale metabolic model of Pseudomonas fragi NBRC 3458, version 2.01. It holds 9 reactions and 9 genes.
Reactions are grouped by the subsystem they have in other AGORA2 strains.

reaction | equation | compartment | EC | gene rule | PMID
ACGAM2E: N-Acetylglucosamine 2-Epimerase | N-acetyl-D-glucosamine <-> N-acetyl-D-mannosamine | cytoplasm | 5.1.3.8 | PFR01S_RS05565 | -
UAG2EMA: UDP-N-acetyl-D-glucosamine 2-epimerase (Hydrolysis) | H2O + UDP-N-acetyl-alpha-D-glucosamine(2-) <-> N-acetyl-D-mannosamine + H+ + UDP | cytoplasm | 3.2.1.183, 5.1.3.14, 5.1.3.7 | PFR01S_RS22300 or PFR01S_RS16945 | -
GF6PTA: Glutamine-Fructose-6-Phosphate Transaminase | D-Fructose 6-phosphate + L-glutamine -> D-Glucosamine 6-phosphate + L-glutamate | cytoplasm | 2.6.1.16 | PFR01S_RS08370 | -
UAGDP: UDP-N-Acetylglucosamine Diphosphorylase | N-Acetyl-D-glucosamine 1-phosphate + H+ + UTP -> Diphosphate + UDP-N-acetyl-alpha-D-glucosamine(2-) | cytoplasm | 2.7.7.23 | PFR01S_RS08380 and PFR01S_RS08380 | -
UAG2E: UDP-N-acetylglucosamine 2-epimerase | UDP-N-acetyl-alpha-D-glucosamine(2-) <-> UDP-N-acetyl-D-mannosamine | cytoplasm | 5.1.3.14 | PFR01S_RS22300 or PFR01S_RS16945 | -
UACMAMAT: beta-1,4-N-acetylmannosaminyltransferase | UDP-N-acetyl-D-mannosamine + Undecaprenyl diphospho N-acetyl-glucosamine <-> N-Acetyl-beta-D-mannosaminyl-1,4-N-acetyl-D- glucosaminyldiphosphoundecaprenol + H+ + UDP | cytoplasm | 2.4.1.187 | PFR01S_RS22325 | -
UAG4E: UDP-N-Acetylglucosamine 4-Epimerase | UDP-N-acetyl-alpha-D-glucosamine(2-) <-> UDP-N-acetyl-D-galactosamine(2-) | cytoplasm | 5.1.3.7 | PFR01S_RS16450 | -
UAGAAT: UDP-N-acetylglucosamine acyltransferase | (R)-3-Hydroxytetradecanoyl-[acyl-carrier protein] + UDP-N-acetyl-alpha-D-glucosamine(2-) <-> acyl carrier protein + UDP-3-O-(3-hydroxytetradecanoyl)-N-acetylglucosamine | cytoplasm | 2.3.1.129 | PFR01S_RS11955 | -
UAGCVT_r: UDP-N-acetylglucosamine 1-carboxyvinyltransferase (EC 2.5.1.7) | Phosphoenolpyruvate + UDP-N-acetyl-alpha-D-glucosamine(2-) <-> phosphate + UDP-N-acetyl-3-O-(1-carboxyvinyl)-D-glucosamine | cytoplasm | 2.5.1.7 | PFR01S_RS11290 | -

Genes: PFR01S_RS05565, PFR01S_RS08370, PFR01S_RS22325, PFR01S_RS22300, PFR01S_RS16945, PFR01S_RS16450, PFR01S_RS11955, PFR01S_RS11290, PFR01S_RS08380